A KEGG organism pathway
Organism: Corynebacterium silvaticum (Prokaryotes > Bacteria > Actinomycetota > Corynebacterium)
Projected from a reference pathway through KEGG orthologs, so not all of it need apply to this organism.

Reaction sequence 1
Step 1: 3-Methyl-2-oxobutanoic acid + Acetyl-CoA => alpha-Isopropylmalate. alpha-Isopropylmalate + CoA <=> Acetyl-CoA + 3-Methyl-2-oxobutanoic acid + H2O (R01213, EC 2.3.3.13). Catalysed by 2-isopropylmalate synthase: CBE74_01250.
Step 2: alpha-Isopropylmalate <=> (2R,3S)-3-Isopropylmalate. alpha-Isopropylmalate <=> 2-Isopropylmaleate + H2O (R03968, EC 4.2.1.33). Catalysed by 3-isopropylmalate/(R)-2-methylmalate dehydratase large subunit: CBE74_05515; 3-isopropylmalate/(R)-2-methylmalate dehydratase small subunit: CBE74_05520. Then: (2R,3S)-3-Isopropylmalate <=> 2-Isopropylmaleate + H2O (R04001, EC 4.2.1.33). Catalysed by 3-isopropylmalate/(R)-2-methylmalate dehydratase large subunit: CBE74_05515; 3-isopropylmalate/(R)-2-methylmalate dehydratase small subunit: CBE74_05520.
Step 3: (2R,3S)-3-Isopropylmalate => 4-Methyl-2-oxopentanoate. (2R,3S)-3-Isopropylmalate + NAD+ <=> (2S)-2-Isopropyl-3-oxosuccinate + NADH + H+ (R04426, EC 1.1.1.85). Catalysed by 3-isopropylmalate dehydrogenase: CBE74_05400. Then: 4-Methyl-2-oxopentanoate + CO2 <=> (2S)-2-Isopropyl-3-oxosuccinate (R01652). Non-enzymatic.

Reaction sequence 2 (genes listed for only part of it)
Step 1: Pyruvate => (S)-2-Acetolactate. (S)-2-Acetolactate + CO2 <=> 2 Pyruvate (R00226, EC 2.2.1.6). Catalysed by acetolactate synthase I/II/III large subunit: CBE74_05360; acetolactate synthase I/III small subunit: CBE74_05365.
Step 2: (S)-2-Acetolactate <=> 3-Hydroxy-3-methyl-2-oxobutanoic acid (R05071, EC 1.1.1.86). Catalysed by ketol-acid reductoisomerase: CBE74_05370.
Step 3: 3-Hydroxy-3-methyl-2-oxobutanoic acid <=> (R)-2,3-Dihydroxy-3-methylbutanoate. (R)-2,3-Dihydroxy-3-methylbutanoate + NADP+ <=> 3-Hydroxy-3-methyl-2-oxobutanoic acid + NADPH + H+ (R04440, EC 1.1.1.86). Catalysed by ketol-acid reductoisomerase: CBE74_05370.
Alternative to steps 2-3: (S)-2-Acetolactate => (R)-2,3-Dihydroxy-3-methylbutanoate. (R)-2,3-Dihydroxy-3-methylbutanoate + NADP+ <=> (S)-2-Acetolactate + NADPH + H+ (R04439, EC 1.1.1.86). Catalysed by ketol-acid reductoisomerase: CBE74_05370.
Step 4: (R)-2,3-Dihydroxy-3-methylbutanoate => 3-Methyl-2-oxobutanoic acid. (R)-2,3-Dihydroxy-3-methylbutanoate <=> 3-Methyl-2-oxobutanoic acid + H2O (R04441, EC 4.2.1.9). Catalysed by dihydroxy-acid dehydratase: CBE74_05345.
Step 5: 3-Methyl-2-oxobutanoic acid => L-Valine. Reaction R01214. No gene is listed for this step.
Step 6: New starting compound: 2-Oxobutanoate => (S)-2-Aceto-2-hydroxybutanoate. Pyruvate + 2-Oxobutanoate <=> (S)-2-Aceto-2-hydroxybutanoate + CO2 (R08648, EC 2.2.1.6). Catalysed by acetolactate synthase I/II/III large subunit: CBE74_05360; acetolactate synthase I/III small subunit: CBE74_05365.
Step 7: (S)-2-Aceto-2-hydroxybutanoate <=> (R)-3-Hydroxy-3-methyl-2-oxopentanoate (R05069, EC 1.1.1.86). Catalysed by ketol-acid reductoisomerase: CBE74_05370.
Step 8: (R)-3-Hydroxy-3-methyl-2-oxopentanoate <=> (R)-2,3-Dihydroxy-3-methylpentanoate. (R)-2,3-Dihydroxy-3-methylpentanoate + NADP+ <=> (R)-3-Hydroxy-3-methyl-2-oxopentanoate + NADPH + H+ (R05068, EC 1.1.1.86). Catalysed by ketol-acid reductoisomerase: CBE74_05370.
Step 9: (R)-2,3-Dihydroxy-3-methylpentanoate => (S)-3-Methyl-2-oxopentanoic acid. (R)-2,3-Dihydroxy-3-methylpentanoate <=> (S)-3-Methyl-2-oxopentanoic acid + H2O (R05070, EC 4.2.1.9). Catalysed by dihydroxy-acid dehydratase: CBE74_05345.
Step 10: (S)-3-Methyl-2-oxopentanoic acid => L-Isoleucine. Reaction R02199. No gene is listed for this step.

Reaction sequence 3 (genes listed for only part of it)
Step 1: Pyruvate => (R)-2-Methylmalate. Reaction R07399. No gene is listed for this step.
Step 2: (R)-2-Methylmalate => 2-Methylmaleate. (R)-2-Methylmalate <=> 2-Methylmaleate + H2O (R03896, EC 4.2.1.35). Catalysed by 3-isopropylmalate/(R)-2-methylmalate dehydratase large subunit: CBE74_05515; 3-isopropylmalate/(R)-2-methylmalate dehydratase small subunit: CBE74_05520.
Step 3: 2-Methylmaleate => D-erythro-3-Methylmalate. 2-Methylmaleate + H2O <=> D-erythro-3-Methylmalate (R03898, EC 4.2.1.35). Catalysed by 3-isopropylmalate/(R)-2-methylmalate dehydratase large subunit: CBE74_05515; 3-isopropylmalate/(R)-2-methylmalate dehydratase small subunit: CBE74_05520.
Step 4: D-erythro-3-Methylmalate => 2-Oxobutanoate. 2-Oxobutanoate + CO2 + NADH + H+ <=> D-erythro-3-Methylmalate + NAD+ (R00994, EC 1.1.1.85). Catalysed by 3-isopropylmalate dehydrogenase: CBE74_05400.

Further reactions
L-Threonine => 2-Oxobutanoate. L-Threonine <=> 2-Oxobutanoate + Ammonia (R00996, EC 4.3.1.19). Catalysed by threonine dehydratase: CBE74_08105.
3-Methyl-2-oxobutanoic acid <=> L-Valine. L-Valine + Pyruvate <=> 3-Methyl-2-oxobutanoic acid + L-Alanine (R01215, EC 2.6.1.66). Catalysed by alanine-synthesizing transaminase: CBE74_10975.

This pathway is Valine, leucine and isoleucine biosynthesis - Corynebacterium silvaticum.
KEGG pathway csil00290
Class: Metabolism > Amino acid metabolism

Modules complete in this genome
Leucine biosynthesis, 2-oxoisovalerate => 2-oxoisocaproate (M00432)
